AGORA2 Clostridium niameyense DSM 100441: Cholesterol metabolism
Organism: Clostridium niameyense DSM 100441
3 reactions and 3 genes.

reaction | equation | compartment | EC | gene rule | PMID
DMATT: Dimethylallyltranstransferase | Dimethylallyl diphosphate + Isopentenyl diphosphate => Geranyl diphosphate + Diphosphate | cytosol | 2.5.1.1 | - | -
GRTT: Geranyltranstransferase | Geranyl diphosphate + Isopentenyl diphosphate => Farnesyl diphosphate + Diphosphate | cytosol | 2.5.1.10 | BN1711_RS07775 | -
FT: Farnesyltranstransferase (Trans, Trans, Cis-Geranylgeranyl Diphosphate-Generating) | Farnesyl diphosphate + Isopentenyl diphosphate => Diphosphate + trans,trans,cis-Geranylgeranyl diphosphate | cytosol | 2.5.1.- | BN1711_RS05560 or BN1711_RS08605 | -

Genes: BN1711_RS05560, BN1711_RS08605, BN1711_RS07775